A KEGG organism pathway
Organism: Aliarcobacter cryaerophilus (Prokaryotes > Bacteria > Campylobacterota > Aliarcobacter)
Derived from the reference map by orthology, which does not show that the pathway is active here.

## Reactions
* L-Tyrosine <=> 3-(4-Hydroxyphenyl)pyruvate. L-Tyrosine + 2-Oxoglutarate <=> 3-(4-Hydroxyphenyl)pyruvate + L-Glutamate (R00734, EC 2.6.1.1, 2.6.1.9). Catalysed by aspartate aminotransferase: aspB (ACRYA_0915); histidinol-phosphate aminotransferase: hisC (ACRYA_1744).

Name of this pathway: Tyrosine metabolism - Aliarcobacter cryaerophilus
KEGG pathway acre00350
Class: Metabolism > Amino acid metabolism
